Organism: Solanum lycopersicum
Source: LycoCyc Gramene table (computationally predicted pathway/genome database)
The source copy stores no step order; order and directions below are inferred from shared metabolites.

Reaction steps:
1. H+ + AMP + H2O <=> IMP + ammonium (EC 3.5.4.17, 3.5.4.6)
   enzyme: AMP deaminase, encoded by SGN-U572037, SGN-U601377, SGN-U603325, SGN-U568837
2. IMP + H2O + NAD+ <=> XMP + NADH + H+ (EC 1.1.1.205)
   enzyme: IMP dehydrogenase, encoded by SGN-U577411
3. XMP + H2O => xanthosine + phosphate (EC 3.1.3.5)
   enzyme: 5'-nucleotidase, encoded by SGN-U586599, SGN-U570404, SGN-U587807, SGN-U602546, SGN-U585540, SGN-U574645, SGN-U597778
4. IMP + H2O => inosine + phosphate (EC 3.1.3.99, 3.1.3.5)
   enzyme: 5'-nucleotidase, encoded by SGN-U586599, SGN-U570404, SGN-U587807, SGN-U602546, SGN-U585540, SGN-U574645, SGN-U597778
   follows step 1
5. hypoxanthine + NAD+ + H2O => xanthine + NADH + H+ (EC 1.17.1.4)
   enzyme: xanthine dehydrogenase, encoded by SGN-U604501, SGN-U577202, SGN-U581182, SGN-U579341
6. xanthine + NAD+ + H2O <=> urate + NADH + H+ (EC 1.17.1.4)
   enzyme: xanthine dehydrogenase, encoded by SGN-U604501, SGN-U577202, SGN-U581182, SGN-U579341
7. GMP + H2O => guanosine + phosphate (EC 3.1.3.5)
   enzyme: 5'-nucleotidase, encoded by SGN-U586599, SGN-U570404, SGN-U587807, SGN-U602546, SGN-U585540, SGN-U574645, SGN-U597778

Genes (16): SGN-U572037, SGN-U601377, SGN-U603325, SGN-U568837, SGN-U577411, SGN-U586599, SGN-U570404, SGN-U587807, SGN-U602546, SGN-U585540, SGN-U574645, SGN-U597778, SGN-U604501, SGN-U577202, SGN-U581182, SGN-U579341

Pathway name: purine degradation I (aerobic)

Identifier: PWY-5044
Synonyms: purine nucleotide catabolism (aerobic)
Pathway class: Purine Nucleotide Degradation
Linked pathways: urate -> urate degradation to allantoin
Evidence in the reference record: curator inference

Summary (from the reference record of this pathway):
In most plants, purine nucleotides are completely degraded to CO2 and ammonia via the ureides (S)-(+)-allantoin and allantoate. This degradation proceeds via the intermediates xanthine and urate. The initial step of AMP degradation is the conversion of AMP to IMP, which is converted to xanthine in two alternative routes, via xanthosine or hypoxanthine. The initial step of GMP degradation is the conversion of GMP to guanosine, which is also degraded to xanthine in two ways, via guanine or xanthosine. Studies in tea leaves and cultured Catharanthus roseus cells showed that guanosine deaminase activity was much higher than that of guanine deaminase. It indicates the degradation pathway of GMP via xanthosine is likely to be the major route. Xanthine is then converted to urate by xanthine dehydrogenase [PMID 14726515]. The product of this pathway, urate, is converted to to (S)-(+)-allantoin as described in urate degradation to allantoin I. The plant pathway is very similar to that found in mammals. However, mammals do not have the enzyme guanosine deaminase (EC 3.5.4.15) [PMID 14725335] (see purine nucleotides degradation II (aerobic)).
